MapMan bin: Multi-process regulation > UPR (Unfolded Protein Response) signalling > IRE1-bZIP60 pathway > transcription factor (bZIP60)
Species: Saccharum spontaneum
Database: MapMan bin assignment (PLAZA 5.0)
Identifier: 27.11.1.2
Parent bin: Multi-process regulation > UPR (Unfolded Protein Response) signalling > IRE1-bZIP60 pathway

Genes assigned to this bin (6):
Sspon.04G0016030-1A Sspon.04G0016030-1P Sspon.04G0016030-2B Sspon.04G0016030-2P Sspon.04G0016030-3C Sspon.04G0016030-4D
